Glyoxylate cycle in Nocardia uniformis

Class: Carbohydrate metabolism. Proteins placed by automatic annotation (unreviewed entries).

Sub-pathway: (S)-malate from isocitrate
Step 2 of 2: malate synthase (EC 2.3.3.9). Genes: glcB (HLB23_39275, A0A849CG07)
  glyoxylate + acetyl-CoA + H2O = (S)-malate + CoA + H(+) [RHEA:18181]
